Menaquinone biosynthesis in Pedobacter kyungheensis

Class: Quinol/quinone metabolism. Proteins placed by automatic annotation (unreviewed entries).

Sub-pathway: menaquinol from 1,4-dihydroxy-2-naphthoate
Step 2 of 2: demethylmenaquinone methyltransferase (EC 2.1.1.163). Genes: menG (OC25_14880, A0A0C1FYV4)
  a 2-demethylmenaquinol + S-adenosyl-L-methionine = a menaquinol + S-adenosyl-L-homocysteine + H(+) [RHEA:42640]

Not placed at a step:
Member: futalosine hydrolase (EC 3.2.2.26). Genes: mqnB (OC25_15460, A0A0C1FLX9)
  futalosine + H2O = dehypoxanthine futalosine + hypoxanthine [RHEA:25904]
Member: 5,8-dihydroxy-2-naphthoate synthase (EC 4.1.99.29). Genes: mqnD (OC25_15465, A0A0C1FY24)
  cyclic dehypoxanthinylfutalosinate = 1,4-dihydroxy-6-naphthoate + dihydroxyacetone [RHEA:33087]
Member: chorismate dehydratase (EC 4.2.1.151). Genes: mqnA (OC25_26300, A0A0C1F8R2)
  chorismate = 3-[(1-carboxyvinyl)-oxy]benzoate + H2O [RHEA:40051]
